# RNA degradation - Desulfitobacterium metallireducens
KEGG pathway dmt03018
Organism: Desulfitobacterium metallireducens (Prokaryotes > Bacteria > Clostridia > Desulfitobacterium)
Projected from a reference pathway through KEGG orthologs, so not all of it need apply to this organism.
Class: Genetic Information Processing > Folding, sorting and degradation

Genes
eno (DESME_15160): enolase [K01689; EC 4.2.1.11]
DESME_11240: polyribonucleotide nucleotidyltransferase [K00962; EC 2.7.7.8]
DESME_05950: RNA helicase [K05592; EC 5.6.2.7]
DESME_07950: RNA helicase [K05592; EC 5.6.2.7]
DESME_13995: DEAD/DEAH box helicase [K05592; EC 5.6.2.7]
DESME_06945: ATP-dependent DNA helicase [K03654; EC 5.6.2.4]
DESME_05970: ribonuclease [K18682; EC 3.1.-.-]
DESME_10495: ribonuclease J [K12574; EC 3.1.-.-]
DESME_11170: ribonuclease J [K12574; EC 3.1.-.-]
DESME_06530: 6-phosphofructokinase [K00850; EC 2.7.1.11]
dnaK (DESME_13195): molecular chaperone DnaK [K04043]
groEL (DESME_04340): molecular chaperone GroEL [K04077; EC 5.6.1.7]
DESME_07635: RNA-binding protein Hfq [K03666]
